Pathway: Glycerophospholipid metabolism - Polyergus mexicanus
KEGG pathway pmec00564
Organism: Polyergus mexicanus (Eukaryotes > Animals > Insects > Hymenoptera)
The steps and any description are KEGG's general ones. This genome's genes are matched to them by orthology.
Class: Metabolism > Lipid metabolism

Phosphatidylcholine (PC) biosynthesis, choline => PC (module M00090, complete in this genome):
1) Choline => Choline phosphate. ATP + Choline <=> ADP + Choline phosphate (R01021, EC 2.7.1.32). Catalysed by choline/ethanolamine kinase: 138933832.
2) Choline phosphate => CDP-choline. CTP + Choline phosphate <=> Diphosphate + CDP-choline (R01890, EC 2.7.7.15). Catalysed by choline-phosphate cytidylyltransferase: 138943188.
3) CDP-choline => Phosphatidylcholine. CDP-choline + 1,2-Diacyl-sn-glycerol <=> CMP + Phosphatidylcholine (R01321, EC 2.7.8.2). Catalysed by choline/ethanolamine phosphotransferase: Bbc (138934488).

Phosphatidylethanolamine (PE) biosynthesis, ethanolamine => PE (module M00092, complete in this genome):
1) Ethanolamine => Ethanolamine phosphate. ATP + Ethanolamine <=> ADP + Ethanolamine phosphate (R01468, EC 2.7.1.82). Catalysed by ethanolamine kinase: Eas (138934920); choline/ethanolamine kinase: 138933832.
2) Ethanolamine phosphate => CDP-ethanolamine. CTP + Ethanolamine phosphate <=> Diphosphate + CDP-ethanolamine (R02038, EC 2.7.7.14). Catalysed by ethanolamine-phosphate cytidylyltransferase: Pect (138938738).
3) CDP-ethanolamine => Phosphatidylethanolamine. CDP-ethanolamine + 1,2-Diacyl-sn-glycerol <=> CMP + Phosphatidylethanolamine (R02057, EC 2.7.8.1). Catalysed by ethanolaminephosphotransferase: 138937231; choline/ethanolamine phosphotransferase: Bbc.

Phosphatidylethanolamine (PE) biosynthesis, PA => PS => PE (module M00093, partly present):
1) Phosphatidate => CDP-diacylglycerol. CTP + Phosphatidate <=> Diphosphate + CDP-diacylglycerol (R01799, EC 2.7.7.41). Catalysed by phosphatidate cytidylyltransferase: Cds (138935231).
2) CDP-diacylglycerol => Phosphatidylserine. Reaction R01800. No gene is listed for this step.
3) Phosphatidylserine => Phosphatidylethanolamine. Phosphatidylserine <=> Phosphatidylethanolamine + CO2 (R02055, EC 4.1.1.65). Catalysed by phosphatidylserine decarboxylase: Pisd (138934380).

Further reactions:
* Choline => Acetylcholine. Acetyl-CoA + Choline <=> CoA + Acetylcholine (R01023, EC 2.3.1.6). Catalysed by choline O-acetyltransferase: Chat (138940258).
* Acetylcholine => Choline. Acetylcholine + H2O <=> Choline + Acetate (R01026, EC 3.1.1.7). Catalysed by acetylcholinesterase: 138931710, 138935875.
* Phosphatidylcholine => Phosphatidate. Phosphatidylcholine + H2O <=> Phosphatidate + Choline (R01310, EC 3.1.4.4). Catalysed by phospholipase D1/2: Pld (138936220); phospholipase D3/4: 138940155.
* Phosphatidate => 1,2-Diacyl-sn-glycerol. Phosphatidate + H2O <=> 1,2-Diacyl-sn-glycerol + Orthophosphate (R02239, EC 3.1.3.4). Catalysed by phospholipid phosphatase: Wun (138933066), 138936212; phosphatidate phosphatase LPIN: Lpin (138933239); diacylglycerol diphosphate phosphatase / phosphatidate phosphatase: 138934485.
* 1,2-Diacyl-sn-glycerol => Phosphatidate. ATP + 1,2-Diacyl-sn-glycerol <=> ADP + Phosphatidate (R02240, EC 2.7.1.107). Catalysed by diacylglycerol kinase (ATP): Dgkepsilon (138935717), 138936177, 138936542, Rdga (138939066), Dgk (138943374).
* Phosphatidylcholine => 1-Acyl-sn-glycero-3-phosphocholine. Phosphatidylcholine + H2O <=> 1-Acyl-sn-glycero-3-phosphocholine + Fatty acid (R01315, EC 3.1.1.4). Catalysed by secretory phospholipase A2: 138931783, 138933051, 138938340, 138938729, 138938873, 138939031, Gxivspla2 (138941145); phospholipase B1, membrane-associated: 138940091; calcium-independent phospholipase A2: Ipla2-via (138937669).
* 1-Acyl-sn-glycero-3-phosphocholine => Phosphatidylcholine. Acyl-CoA + 1-Acyl-sn-glycero-3-phosphocholine <=> CoA + Phosphatidylcholine (R01318, EC 2.3.1.23). Catalysed by lysophosphatidylcholine acyltransferase / lyso-PAF acetyltransferase: Lpcat (138937053); lysophospholipid acyltransferase 5: Nes (138933125).
* 1-Acyl-sn-glycero-3-phosphocholine => sn-Glycero-3-phosphocholine. 1-Acyl-sn-glycero-3-phosphocholine + H2O <=> sn-Glycero-3-phosphocholine + Fatty acid (R02746, EC 3.1.1.5). Catalysed by lysophospholipase III: 138939787; phospholipase B1, membrane-associated: 138940091; lysophospholipid hydrolase: Sws (138940438).
* sn-Glycero-3-phosphocholine => sn-Glycerol 3-phosphate + Choline. sn-Glycero-3-phosphocholine + H2O <=> Choline + sn-Glycerol 3-phosphate (R01030, EC 3.1.4.2). Catalysed by glycerophosphocholine phosphodiesterase GPCPD1: 138936560.
* sn-Glycerol 3-phosphate <=> Glycerone phosphate. sn-Glycerol 3-phosphate + NAD+ <=> Glycerone phosphate + NADH + H+ (R00842, EC 1.1.1.8). Catalysed by glycerol-3-phosphate dehydrogenase (NAD+): Gpdh1 (138945258), 138945259.
* Glycerone phosphate => Acylglycerone phosphate. Acyl-CoA + Glycerone phosphate <=> CoA + Acylglycerone phosphate (R01013, EC 2.3.1.42). Catalysed by glyceronephosphate O-acyltransferase: Dhap-at (138933248).
* 1-Acyl-sn-glycerol 3-phosphate => Phosphatidate. Phosphatidate + CoA <=> 1-Acyl-sn-glycerol 3-phosphate + Acyl-CoA (R02241, EC 2.3.1.51). Catalysed by lysophosphatidate acyltransferase: Agpat1 (138942401); lysocardiolipin and lysophospholipid acyltransferase: 138942361; lysophospholipid acyltransferase 1/2: Oys (138940591); lysophosphatidic acid acyltransferase / lysophosphatidylinositol acyltransferase: 138936776.
* sn-Glycerol 3-phosphate <=> Glycerone phosphate. sn-Glycerol 3-phosphate + FAD <=> Glycerone phosphate + FADH2 (R00848, EC 1.1.5.3). Catalysed by glycerol-3-phosphate dehydrogenase: Gpo1 (138944152).
* sn-Glycerol 3-phosphate => 1-Acyl-sn-glycerol 3-phosphate. sn-Glycerol 3-phosphate + Acyl-CoA <=> 1-Acyl-sn-glycerol 3-phosphate + CoA (R00851, EC 2.3.1.15). Catalysed by glycerol-3-phosphate O-acyltransferase 1/2: Mino (138935197); glycerol-3-phosphate O-acyltransferase 3/4: Gpat4 (138932859).
* Phosphatidylcholine => Phosphatidylserine. Phosphatidylcholine + L-Serine <=> Phosphatidylserine + Choline (R07377). Catalysed by phosphatidylserine synthase 1: L(3)77cdf (138931867).
* 2-Acyl-sn-glycero-3-phosphocholine => sn-Glycero-3-phosphocholine. 2-Acyl-sn-glycero-3-phosphocholine + H2O <=> sn-Glycero-3-phosphocholine + Fatty acid (R02747, EC 3.1.1.5). Catalysed by lysophospholipase II: Apt1 (138944654); phospholipase B1, membrane-associated: 138940091; lysophospholipid hydrolase: Sws.
* Phosphatidylethanolamine => Phosphatidate. Phosphatidylethanolamine + H2O <=> Ethanolamine + Phosphatidate (R02051, EC 3.1.4.4). Catalysed by phospholipase D1/2: Pld; phospholipase D3/4: 138940155.
* Phosphatidylethanolamine => Ethanolamine phosphate + 1,2-Diacyl-sn-glycerol. Phosphatidylethanolamine + H2O <=> 1,2-Diacyl-sn-glycerol + Ethanolamine phosphate (R02052, EC 3.1.4.62). Catalysed by sphingomyelin synthase / ceramide phosphoethanolamine synthase / phosphatidylethanolamine phospholipase C: 138944431; ceramide phosphoethanolamine synthase / phosphatidylethanolamine phospholipase C: Smsr (138932561).
* Ethanolamine phosphate => Acetaldehyde. Ethanolamine phosphate + H2O <=> Acetaldehyde + Ammonia + Orthophosphate (R00748, EC 4.2.3.2). Catalysed by ethanolamine-phosphate phospho-lyase: 138937119.
* Phosphatidylethanolamine => 1-Acyl-sn-glycero-3-phosphoethanolamine. Phosphatidylethanolamine + H2O <=> 1-Acyl-sn-glycero-3-phosphoethanolamine + Fatty acid (R02053, EC 3.1.1.4). Catalysed by secretory phospholipase A2: 138931783, 138933051, 138938340, 138938729, 138938873, 138939031, Gxivspla2; phospholipase B1, membrane-associated: 138940091; calcium-independent phospholipase A2: Ipla2-via.
* 1-Acyl-sn-glycero-3-phosphoethanolamine => sn-Glycero-3-phosphoethanolamine. 1-Acyl-sn-glycero-3-phosphoethanolamine + H2O <=> Fatty acid + sn-Glycero-3-phosphoethanolamine (R03416, EC 3.1.1.5). Catalysed by phospholipase B1, membrane-associated: 138940091; lysophospholipid hydrolase: Sws.
* sn-Glycero-3-phosphoethanolamine => Ethanolamine + sn-Glycerol 3-phosphate. sn-Glycero-3-phosphoethanolamine + H2O <=> Ethanolamine + sn-Glycerol 3-phosphate (R01470, EC 3.1.4.2). Catalysed by glycerophosphocholine phosphodiesterase GPCPD1: 138936560.
* 1-Acyl-sn-glycero-3-phosphoethanolamine => Phosphatidylethanolamine. Phosphatidylethanolamine + CoA <=> 1-Acyl-sn-glycero-3-phosphoethanolamine + Acyl-CoA (R04480, EC 2.3.1.23). Catalysed by lysophospholipid acyltransferase 5: Nes; lysophospholipid acyltransferase 1/2: Oys.
* 2-Acyl-sn-glycero-3-phosphoethanolamine => sn-Glycero-3-phosphoethanolamine. 2-Acyl-sn-glycero-3-phosphoethanolamine + H2O <=> Fatty acid + sn-Glycero-3-phosphoethanolamine (R03417, EC 3.1.1.5). Catalysed by lysophospholipase II: Apt1; phospholipase B1, membrane-associated: 138940091; lysophospholipid hydrolase: Sws.
* CDP-diacylglycerol => Phosphatidylglycerophosphate. CDP-diacylglycerol + sn-Glycerol 3-phosphate <=> CMP + Phosphatidylglycerophosphate (R01801, EC 2.7.8.5). Catalysed by CDP-diacylglycerol---glycerol-3-phosphate 3-phosphatidyltransferase: Pgs1 (138945111).
* CDP-diacylglycerol + Phosphatidylglycerol => Cardiolipin. Phosphatidylglycerol + CDP-diacylglycerol <=> Cardiolipin + CMP (R02030, EC 2.7.8.41). Catalysed by cardiolipin synthase (CMP-forming): Cls (138945092).
* Monolysocardiolipin => Cardiolipin. Acyl-CoA + Monolysocardiolipin <=> CoA + Cardiolipin (R09037, EC 2.3.1.-). Catalysed by monolysocardiolipin acyltransferase: Taz (138942015); lysocardiolipin and lysophospholipid acyltransferase: 138942361.
* CDP-diacylglycerol => 1-Phosphatidyl-D-myo-inositol. CDP-diacylglycerol + myo-Inositol <=> CMP + 1-Phosphatidyl-D-myo-inositol (R01802, EC 2.7.8.11). Catalysed by CDP-diacylglycerol--inositol 3-phosphatidyltransferase: Pis (138934589).
* 1-Acylglycerophosphoinositol => 1-Phosphatidyl-D-myo-inositol. Acyl-CoA + 1-Acylglycerophosphoinositol <=> CoA + 1-Phosphatidyl-D-myo-inositol (R09034, EC 2.3.1.-). Catalysed by lysocardiolipin and lysophospholipid acyltransferase: 138942361; lysophospholipid acyltransferase 7: Frj (138937354); lysophosphatidic acid acyltransferase / lysophosphatidylinositol acyltransferase: 138936776.
* 1-Acyl-sn-glycero-3-phosphoserine => Phosphatidylserine. Acyl-CoA + 1-Acyl-sn-glycero-3-phosphoserine <=> CoA + Phosphatidylserine (R09035, EC 2.3.1.-). Catalysed by lysophospholipid acyltransferase 5: Nes; lysophospholipid acyltransferase 1/2: Oys.
* 1-Acyl-sn-glycero-3-phosphoglycerol => Phosphatidylglycerol. Acyl-CoA + 1-Acyl-sn-glycero-3-phosphoglycerol <=> CoA + Phosphatidylglycerol (R09036, EC 2.3.1.-). Catalysed by lysophosphatidylcholine acyltransferase / lyso-PAF acetyltransferase: Lpcat; lysocardiolipin and lysophospholipid acyltransferase: 138942361; lysophosphatidylglycerol acyltransferase 1: 138940731.

Modules complete in this genome:
* Phosphatidylcholine (PC) biosynthesis, choline => PC (M00090)
* Phosphatidylethanolamine (PE) biosynthesis, ethanolamine => PE (M00092)
